Fatty acid metabolism in Dicrurus megarhynchus

Class: Lipid metabolism. Proteins placed by automatic annotation (unreviewed entries).

Member: palmitoyl-CoA hydrolase (EC 3.1.2.2). Genes: Acot11 (DICMEG_R13887, A0A7L0A948)
  hexadecanoyl-CoA + H2O = hexadecanoate + CoA + H(+) [RHEA:16645]
  tetradecanoyl-CoA + H2O = tetradecanoate + CoA + H(+) [RHEA:40119]
  dodecanoyl-CoA + H2O = dodecanoate + CoA + H(+) [RHEA:30135]
  butanoyl-CoA + H2O = butanoate + CoA + H(+) [RHEA:40111]
Other members. Genes: Tmem189 (DICMEG_R11197, A0A7L0A116)
